Organism: Hordeum vulgare
Source: MapMan bin assignment (PLAZA 5.0)

Genes assigned to this bin (2):
- Horvu_MOREX_1H01G295100
- Horvu_MOREX_1H01G206900

MapMan bin: RNA processing > pre-mRNA splicing > U2-type-intron-specific major spliceosome > U1 small nuclear ribonucleoprotein particle (snRNP) > protein factor (U1-70K)
Identifier: 16.2.1.1.1
Parent bin: RNA processing > pre-mRNA splicing > U2-type-intron-specific major spliceosome > U1 small nuclear ribonucleoprotein particle (snRNP)
